Pathway: Ribosome - Thalassiosira pseudonana
KEGG pathway tps03010
Organism: Thalassiosira pseudonana (Eukaryotes > Protists > Stramenopiles > Diatoms)
The steps and any description are KEGG's general ones. This genome's genes are matched to them by orthology.
Class: Genetic Information Processing > Translation

Genes:
RSP1 (THAPSDRAFT_21871): 40S ribosomal protein-like protein [K02998]
RS2 (THAPSDRAFT_24262): RS2, ribosomal protein 2 [K02981]
THAPSDRAFT_28049: predicted protein [K02985]
RS3A (THAPSDRAFT_26046): RS3A, ribosomal protein 3A 40S small ribosomal subunit [K02984]
RS4 (THAPSDRAFT_27292): RS4, ribosomal protein 4 [K02987]
RS5 (THAPSDRAFT_29955): RS5, ribosomal protein 5 [K02989]
RS6 (THAPSDRAFT_269779): RS6, ribosomal protein 6 [K02991]
RS7 (THAPSDRAFT_39550): RS7, ribosomal protein 7 [K02993]
RS8 (THAPSDRAFT_29825): RS8, ribosomal protein 8 [K02995]
RS9 (THAPSDRAFT_268651): RS9, ribosomal protein 9 [K02997]
RS10 (THAPSDRAFT_19501): RS10, ribosomal protein 10 40S small ribosomal subunit [K02947]
RS11 (THAPSDRAFT_22535): RS11, ribosomal protein 11 40S small ribosomal subunit [K02949]
THAPSDRAFT_37628: predicted protein [K02951]
RS13 (THAPSDRAFT_26221): RS13, ribosomal protein 13 40S small ribosomal subunit [K02953]
THAPSDRAFT_31084: predicted protein [K02955]
RS15B (THAPSDRAFT_32675): RS15B, ribosomal protein 15B 40S small ribosomal subunit [K02958]
RS15A (THAPSDRAFT_26367): RS15A, ribosomal protein 15 40S small ribosomal subunit [K02957]
RS16 (THAPSDRAFT_40312): RS16, ribosomal protein 16 40S small ribosomal subunit [K02960]
THAPSDRAFT_37809: predicted protein [K02962]
RS18 (THAPSDRAFT_26893): RS18, ribosomal protein 18 40S small ribosomal subunit [K02964]
RS19 (THAPSDRAFT_28425): RS19, ribosomal protein 19 40S small ribosomal subunit [K02966]
RS20 (THAPSDRAFT_262056): RS20, ribosomal protein 20 40S small ribosomal subunit [K02969]
RS21 (THAPSDRAFT_22350): RS21, ribosomal protein 21 40S small ribosomal subunit [K02971]
RS23 (THAPSDRAFT_28209): RS23, ribosomal protein 23 40S small ribosomal subunit [K02973]
RS24 (THAPSDRAFT_269086): RS24, ribosomal protein 24 40S small ribosomal subunit [K02974]
RS25 (THAPSDRAFT_42457): RS25, ribosomal protein 25 40S small ribosomal subunit [K02975]
RS26 (THAPSDRAFT_20008): RS26, ribosomal protein 26 40S small ribosomal subunit [K02976]
RS27 (THAPSDRAFT_30036): RS27, ribosomal protein 27 40S small ribosomal subunit [K02978]
THAPSDRAFT_40669: predicted protein [K02977]
THAPSDRAFT_38925: predicted protein [K02979]
RS29 (THAPSDRAFT_42332): RS29, ribosomal protein 29 40S small ribosomal subunit [K02980]
RS30 (THAPSDRAFT_31277): RS30, ribosomal protein 30 40S small ribosomal subunit [K02983]
THAPSDRAFT_26063: guanine nucleotide binding protein beta subunit-like protein [K14753]
THAPSDRAFT_31150: predicted protein [K02996]
RR14 (THAPSDRAFT_bd977): RR14, ribosomal protein 14 30S small ribosomal subunit, chloroplast, translation, protein biosynthesis [K02954]
RT16 (THAPSDRAFT_32173): RT16, ribosomal protein 16 mitochondrial small ribosomal subunit [K02959]
RT17 (THAPSDRAFT_263665): RT17, ribosomal protein 17 mitochondrial small ribosomal subunit [K02961]
RL3 (THAPS_269235): RL3, ribosomal protein 3, 60S large ribosomal subunit [K02925]
RL4e (THAPSDRAFT_22610): RL4e, ribosomal protein 4e 60S large ribosomal subunit [K02930]
RL5 (THAPS_802): RL5, ribosomal protein 5, 60S large ribosomal subunit [K02932]
RL6 (THAPSDRAFT_37032): RL6, ribosomal protein 6 [K02934]
RL7 (THAPSDRAFT_27167): RL7, ribosomal protein 7 [K02937]
THAPS_269961: predicted protein [K02936]
RL8 (THAPSDRAFT_264201): RL8, ribosomal protein 8 [K02938]
RL9 (THAPSDRAFT_26137): RL9, ribosomal protein 9 [K02940]
RL10 (THAPSDRAFT_28443): RL10, ribosomal protein 10 60S large ribosomal subunit [K02866]
RPL1 (THAPSDRAFT_23025): 60S ribosomal protein L10A [K02865]
RL11A (THAPSDRAFT_25949): RL11A, ribosomal protein 11A 60S large ribosomal subunit [K02868]
RL12 (THAPSDRAFT_39424): RL12, ribosomal protein 11 60S large ribosomal subunit [K02870]
RL13e (THAPSDRAFT_22476): RL13e, ribosomal protein 13e 60S large ribosomal subunit [K02873]
RL13A (THAPSDRAFT_46): RL13A, ribosomal protein 13A 60S large ribosomal subunit [K02872]
RL14 (THAPSDRAFT_39499): RL14, ribosomal protein 14 60S large ribosomal subunit [K02875]
RL15 (THAPSDRAFT_39282): RL15, ribosomal protein 15 60S large ribosomal subunit [K02877]
RL17 (THAPSDRAFT_33241): RL17, ribosomal protein 17-like 60S large ribosomal subunit [K02880]
RL18 (THAPS_41319): RL18, ribosomal protein 18, 60S large ribosomal subunit [K02883]
RL18a (THAPSDRAFT_40329): RL18a, ribosomal protein 18a 60S large ribosomal subunit [K02882]
RL19 (THAPSDRAFT_268372): RL19, ribosomal protein 19 60S large ribosomal subunit [K02885]
RL21 (THAPS_29007): RL21, ribosomal protein 21, 60S large ribosomal subunit [K02889]
RL22 (THAPSDRAFT_6071): RL22, ribosomal protein 22 60S large ribosomal subunit [K02891]
rpl23 (THAPSDRAFT_24423): protein 23 of the large ribosomal subunit [K02894]
RL23a (THAPSDRAFT_6363): RL23a, ribosomal protein 23a 60S large ribosomal subunit [K02893]
RL24 (THAPSDRAFT_32752): RL24, ribosomal protein 24 60S large ribosomal subunit [K02896]
RL30 (THAPSDRAFT_40509): RL30, ribosomal protein 30 60S large ribosomal subunit [K02896]
RL26 (THAPSDRAFT_26250): RL26, ribosomal protein 26 60S large ribosomal subunit [K02898]
Rpl27 (THAPSDRAFT_30154): 60S subunit ribosomal protein L27 [K02901]
RL27A (THAPSDRAFT_39735): RL17A, ribosomal protein 27A 60S large ribosomal subunit [K02900]
RL28 (THAPSDRAFT_19541): RL28, ribosomal protein 28 60S large ribosomal subunit [K02903]
THAPSDRAFT_25242: predicted protein [K02905]
THAPSDRAFT_29217: predicted protein [K02908]
THAPSDRAFT_27101: predicted protein [K02910]
RL32 (THAPSDRAFT_24410): RL32, ribosomal protein 32 60S large ribosomal subunit [K02912]
RL34 (THAPSDRAFT_40387): RL34, ribosomal protein 34 60S large ribosomal subunit [K02915]
RL35 (THAPSDRAFT_42114): RL35, ribosomal protein 35 60S large ribosomal subunit [K02918]
RL35A (THAPSDRAFT_29531): RL35A, ribosomal protein 35A 60S large ribosomal subunit [K02917]
RL36 (THAPSDRAFT_33977): RL36, ribosomal protein 36 60S large ribosomal subunit [K02920]
RL37A (THAPSDRAFT_34368): RL37A, ribosomal protein 37A 60S large ribosomal subunit [K02922]
THAPSDRAFT_26383: predicted protein [K02921]
RL38 (THAPSDRAFT_26889): RL38, ribosomal protein 38 60S large ribosomal subunit [K02923]
RL39 (THAPSDRAFT_31796): RL39, ribosomal protein 39 60S large ribosomal subunit [K02924]
RL44 (THAPSDRAFT_5259): RL44, ribosomal protein 44 60S large ribosomal subunit [K02929]
THAPSDRAFT_25812: predicted protein [K02941]
THAPSDRAFT_23957: predicted protein [K02942]
THAPSDRAFT_20069: 60S ACIDIC ribosomal protein P2 [K02943]
THAPSDRAFT_23855: predicted protein [K02943]
THAPSDRAFT_35780: predicted protein [K02906]
RM4 (THAPSDRAFT_261661): RM4, ribosomal protein 4 [K02926]
THAPSDRAFT_27618: predicted protein [K02864]
THAPSDRAFT_32894: predicted protein [K02871]
THAPSDRAFT_17747: predicted protein [K02876]
RM17 (THAPSDRAFT_34266): RM17, ribosomal protein 17 mitochondrial large ribosomal subunit [K02879]
RK17 (THAPSDRAFT_37166): RK17, ribosomal protein 17 50S large ribosomal subunit, chloroplast [K02879]
RL20 (THAPSDRAFT_19928): RL20, ribosomal protein 20 60S large ribosomal subunit [K02887]
THAPSDRAFT_6562: predicted protein [K02892]
THAPS_23584: predicted protein [K02895]
RM24 (THAPSDRAFT_264149): RM24, ribosomal protein 24 mitochondrial large ribosomal subunit [K02902]
THAPSDRAFT_41211: predicted protein [K02913]
RM33 (THAPSDRAFT_bd1472): RM33, ribosomal protein 33 mitochondrial large ribosomal subunit [K02913]
RM34 (THAPSDRAFT_268202): RM34, ribosomal protein 34 mitochondrial large ribosomal subunit [K02914]
THAPS_6810: predicted protein [K17422]
THAPSDRAFT_bd1120: predicted protein [K17424]
THAPSDRAFT_bd636: predicted protein [K17424]
THAPSDRAFT_7356: predicted protein [K17427]
RM47 (THAPSDRAFT_262589): RM47, ribosomal protein 47 mitochondrial large ribosomal subunit [K17428]
THAPS_23405: predicted protein [K17430]
